Lysine metabolism in Aquimonas voraii DSM 16957
Subsystem of EMBL GEMs Aquimonas voraii DSM 16957, a genome-scale metabolic model of Aquimonas voraii DSM 16957. It holds 16 reactions and 8 genes.
The model file names no subsystems; reactions are grouped by the subsystem or pathway that their identifiers have in BiGG, VMH, KEGG or MetaCyc, so a group may be only a fragment of its pathway.

1. Lysine oxygenase, EC 1.13.12.2
   L-Lysine + O2 -> CO2 + H+ + H2O + 5-Aminopentanamide  (cytosol)

2. APENTAMAH, EC 3.5.1.30
   H2O + 5-Aminopentanamide -> 5-Aminopentanoate + Ammonia  (cytosol)
   Genes: WP_091243139.1

3. 5-aminopentanoate:2-oxoglutarate aminotransferase, EC 2.6.1.48
   2-Oxoglutarate + 5-Aminopentanoate <-> L-Glutamate + 5-Oxopentanoate  (cytosol)

4. 2 aminoadipate transaminase, EC 2.6.1.39
   L-Glutamate + 2 Oxoadipate <-> 2-Oxoglutarate + L 2 Aminoadipate  (cytosol)

5. D Lysine2 oxoglutarate aminotransferase
   2-Oxoglutarate + D-Lysine <-> D-Glutamate + 6-Amino-2-oxohexanoate  (cytosol)

6. PPD2CSPp spontaneous cyclization reaction
   6-Amino-2-oxohexanoate <-> H2O + Delta1-Piperideine-2-carboxylate  (cytosol)

7. L PipecolateNADP 2 oxidoreductase, EC 1.5.1.21
   H+ + NADPH + Delta1-Piperideine-2-carboxylate -> NADP+ + L-Pipecolate  (cytosol)

8. L Pipecolateoxygen 1 6 oxidoreductase, EC 1.5.3.7
   O2 + L-Pipecolate -> H+ + Hydrogen peroxide + 2,3,4,5-Tetrahydropyridine-2-carboxylate  (cytosol)

9. AAPSAS, EC 1.2.1.31, 1.4.1.18
   H+ + H2O + 2,3,4,5-Tetrahydropyridine-2-carboxylate <-> L 2 Aminoadipate 6 semialdehyde  (cytosol)

10. L-aminoadipate-semialdehyde dehydrogenase (NADH), EC 1.2.1.31
   H2O + NAD+ + L 2 Aminoadipate 6 semialdehyde -> 2 H+ + NADH + L 2 Aminoadipate  (cytosol)
   Genes: WP_091239239.1

11. Glutarate-semialdehyde:NAD+ oxidoreductase, EC 1.2.1.20
   H2O + NAD+ + 5-Oxopentanoate -> 2 H+ + NADH + Glutarate  (cytosol)
   Genes: WP_091238385.1 or WP_091239453.1

12. Glutaryl-CoA synthetase, EC 6.2.1.6
   ATP + CoA + Glutarate -> ADP + Phosphate + Glutaryl-CoA  (cytosol)
   Genes: WP_091241668.1

13. Glutaryl-CoA dehydrogenase (citosol), EC 1.3.99.7
   FAD + H+ + Glutaryl-CoA -> Crotonoyl-CoA + CO2 + FADH2  (cytosol)
   Genes: WP_091238719.1

14. Lysine racemase, EC 5.1.1.9
   L-Lysine <-> D-Lysine  (cytosol)

15. 2 Oxoadipatelipoamde 2 oxidoreductase decarboxylating and acceptor succinylating, EC 1.2.4.2
   H+ + 2 Oxoadipate + Lipoamide -> CO2 + S-Glutaryldihydrolipoamide  (cytosol)
   Genes: WP_091238829.1

16. Glutaryl CoAdihydrolipoamide S succinyltransferase, EC 2.3.1.61
   CoA + S-Glutaryldihydrolipoamide -> Dihydrolipoamide + Glutaryl-CoA  (cytosol)
   Genes: WP_091238832.1